One subsystem of EMBL GEMs Saccharibacter floricola DSM 15669, a genome-scale metabolic model of Saccharibacter floricola DSM 15669: 22 reactions and 21 genes.
The model file names no subsystems; reactions are grouped by the subsystem or pathway that their identifiers have in BiGG, VMH, KEGG or MetaCyc, so a group may be only a fragment of its pathway.

reaction | equation | compartment | EC | gene rule | PMID
Adenylosuccinate synthase | L-Aspartate + GTP + IMP → N6-(1,2-Dicarboxyethyl)-AMP + GDP + 2 H+ + Phosphate | cytosol | 6.3.4.4 | WP_020684115.1 | -
Adenylsuccinate lyase | N6-(1,2-Dicarboxyethyl)-AMP ⇌ AMP + Fumarate | cytosol | 4.3.2.2 | WP_018979353.1 | -
Adenylosuccinate lyase | (S)-2-[5-Amino-1-(5-phospho-D-ribosyl)imidazole-4-carboxamido]succinate ⇌ 5-Amino-1-(5-Phospho-D-ribosyl)imidazole-4-carboxamide + Fumarate | cytosol | 4.3.2.2 | WP_018979353.1 | -
Phosphoribosylaminoimidazolecarboxamide formyltransferase | 10-Formyltetrahydrofolate + 5-Amino-1-(5-Phospho-D-ribosyl)imidazole-4-carboxamide ⇌ 5-Formamido-1-(5-phospho-D-ribosyl)imidazole-4-carboxamide + 5,6,7,8-Tetrahydrofolate | cytosol | 2.1.2.3 | WP_018980818.1 | -
IMP cyclohydrolase | H2O + IMP ⇌ 5-Formamido-1-(5-phospho-D-ribosyl)imidazole-4-carboxamide | cytosol | 3.5.4.10 | WP_018980818.1 | -
Phosphoribosylglycinamide formyltransferase | 10-Formyltetrahydrofolate + N1-(5-Phospho-D-ribosyl)glycinamide ⇌ N2-Formyl-N1-(5-phospho-D-ribosyl)glycinamide + H+ + 5,6,7,8-Tetrahydrofolate | cytosol | 2.1.2.2 | WP_018979268.1 | -
Phosphoribosylformylglycinamidine synthase | ATP + N2-Formyl-N1-(5-phospho-D-ribosyl)glycinamide + L-Glutamine + H2O → ADP + 2-(Formamido)-N1-(5-phospho-D-ribosyl)acetamidine + L-Glutamate + H+ + Phosphate | cytosol | 6.3.5.3 | WP_018979357.1 or WP_018979358.1 or (WP_018979357.1 and WP_018979358.1) | -
Phosphoribosylaminoimidazole synthase | ATP + 2-(Formamido)-N1-(5-phospho-D-ribosyl)acetamidine → ADP + 5-amino-1-(5-phospho-D-ribosyl)imidazole + 2 H+ + Phosphate | cytosol | 6.3.3.1 | WP_018979269.1 | -
Phosphoribosylaminoimidazole carboxylase | 5-amino-1-(5-phospho-D-ribosyl)imidazole + ATP + Bicarbonate → 5-phosphoribosyl-5-carboxyaminoimidazole + ADP + H+ + Phosphate | cytosol | 6.3.4.18 | WP_018980389.1 | -
Phosphoribosylaminoimidazole carboxylase (mutase rxn) | 5-amino-1-(5-phospho-D-ribosyl)imidazole-4-carboxylate ⇌ 5-phosphoribosyl-5-carboxyaminoimidazole | cytosol | 5.4.99.18 | WP_018980390.1 | -
Aspartate carbamoyltransferase | L-Aspartate + Carbamoyl phosphate → N-Carbamoyl-L-aspartate + H+ + Phosphate | cytosol | 2.1.3.2 | WP_018980013.1 | -
Dihydroorotase | (S)-Dihydroorotate + H2O ⇌ N-Carbamoyl-L-aspartate + H+ | cytosol | 3.5.2.3 | WP_018980014.1 or WP_026294117.1 | -
CTP synthase (glutamine) | ATP + L-Glutamine + H2O + UTP → ADP + CTP + L-Glutamate + 2 H+ + Phosphate | cytosol | 6.3.4.2 | WP_018979335.1 | -
Dihydoorotic acid dehydrogenase  irreversible | (S)-Dihydroorotate + O2 → Hydrogen peroxide + Orotate | cytosol | 1.3.99.11 | WP_026294218.1 | -
Orotate phosphoribosyltransferase | Orotidine 5'-phosphate + Diphosphate ⇌ Orotate + 5-Phospho-alpha-D-ribose 1-diphosphate | cytosol | 2.4.2.10 | WP_018979557.1 | -
Glutamine phosphoribosyldiphosphate amidotransferase | L-Glutamine + H2O + 5-Phospho-alpha-D-ribose 1-diphosphate → L-Glutamate + Diphosphate + 5-Phospho-beta-D-ribosylamine | cytosol | 2.4.2.14 | WP_026294196.1 | -
Phosphoribosylglycinamide synthase | ATP + Glycine + 5-Phospho-beta-D-ribosylamine ⇌ ADP + N1-(5-Phospho-D-ribosyl)glycinamide + H+ + Phosphate | cytosol | 6.3.4.13 | WP_018979090.1 or WP_018979269.1 | -
IMP dehydrogenase | H2O + IMP + Nicotinamide adenine dinucleotide → H+ + Nicotinamide adenine dinucleotide - reduced + Xanthosine 5'-phosphate | cytosol | 1.1.1.205 | WP_026294076.1 | -
GMP synthase | ATP + Ammonium + Xanthosine 5'-phosphate → AMP + GMP + 2 H+ + Diphosphate | cytosol | 6.3.5.2 | WP_018979282.1 | -
GMP synthase | ATP + L-Glutamine + H2O + Xanthosine 5'-phosphate → AMP + L-Glutamate + GMP + 2 H+ + Diphosphate | cytosol | 6.3.5.2 | WP_018979282.1 | -
Orotidine-5'-phosphate decarboxylase | H+ + Orotidine 5'-phosphate → CO2 + UMP | cytosol | 4.1.1.23 | WP_018980372.1 | -
Phosphoribosylaminoimidazolesuccinocarboxamide synthase | 5-amino-1-(5-phospho-D-ribosyl)imidazole-4-carboxylate + L-Aspartate + ATP → (S)-2-[5-Amino-1-(5-phospho-D-ribosyl)imidazole-4-carboxamido]succinate + ADP + H+ + Phosphate | cytosol | 6.3.2.6 | WP_018979354.1 | -

Genes: WP_018979353.1, WP_020684115.1, WP_018980818.1, WP_018980389.1, WP_018980390.1, WP_018980013.1, WP_018979335.1, WP_026294218.1, WP_018980014.1, WP_026294117.1, WP_018979268.1, WP_026294196.1, WP_018979282.1, WP_026294076.1, WP_018980372.1, WP_018979557.1, WP_018979090.1, WP_018979269.1, WP_018979354.1, WP_018979357.1, WP_018979358.1

Subsystem: Purine and Pyrimidine Biosynthesis